One subsystem of AGORA2 Mycobacterium tuberculosis variant pinnipedii MP2, a genome-scale metabolic model of Mycobacterium tuberculosis variant pinnipedii MP2, version 2.01: 17 reactions and 23 genes.
Reactions are grouped by the subsystem they have in other AGORA2 strains.

1. aspartate kinase, irreversible
   L-aspartate + ATP → 4-Phospho-L-aspartate + ADP  (cytoplasm)
   Genes: Mycobacterium_tuberculosis_variant_pinnipedii_MP2__.RAST.CDS.3650

2. aspartate-semialdehyde dehydrogenase, EC 1.2.1.11
   L-Aspartate 4-semialdehyde + NADP+ + phosphate ⇌ 4-Phospho-L-aspartate + H+ + NADPH  (cytoplasm)
   Genes: Mycobacterium_tuberculosis_variant_pinnipedii_MP2__.RAST.CDS.3649

3. Choline sulfate sulfohydrolase, EC 3.1.6.6
   Choline sulfate + H2O → Choline + H+ + sulfate  (cytoplasm)
   Genes: Mycobacterium_tuberculosis_variant_pinnipedii_MP2__.RAST.CDS.521

4. choline dehydrogenase, EC 1.1.1.-, 1.1.1.1
   Choline + NAD+ → betaine aldehyde + H+ + NADH  (cytoplasm)
   Genes: Mycobacterium_tuberculosis_variant_pinnipedii_MP2__.RAST.CDS.1437

5. pro-D[c]:oxygen oxidoreductase (deaminating), EC 1.4.3.3
   O2 + D-proline → 1-pyrroline-2-carboxylate + Hydrogen peroxide + H+  (cytoplasm)
   Genes: Mycobacterium_tuberculosis_variant_pinnipedii_MP2__.RAST.CDS.3424

6. homoserine dehydrogenase (NADH), EC 1.1.1.3
   L-homoserine + NAD+ ⇌ L-Aspartate 4-semialdehyde + H+ + NADH  (cytoplasm)
   Genes: Mycobacterium_tuberculosis_variant_pinnipedii_MP2__.RAST.CDS.1455

7. homoserine dehydrogenase (NADPH), EC 1.1.1.3
   L-homoserine + NADP+ ⇌ L-Aspartate 4-semialdehyde + H+ + NADPH  (cytoplasm)
   Genes: Mycobacterium_tuberculosis_variant_pinnipedii_MP2__.RAST.CDS.1455

8. homoserine kinase, EC 2.7.1.39
   ATP + L-homoserine → ADP + H+ + O-phosphonato-L-homoserine(2-)  (cytoplasm)
   Genes: Mycobacterium_tuberculosis_variant_pinnipedii_MP2__.RAST.CDS.1457

9. Threonine Synthase, EC 4.2.3.1
   H2O + O-phosphonato-L-homoserine(2-) → phosphate + L-threonine  (cytoplasm)
   Genes: Mycobacterium_tuberculosis_variant_pinnipedii_MP2__.RAST.CDS.1456

10. L-Threonine Deaminase, EC 4.3.1.19
   L-threonine → 2-Oxobutanoate + Ammonium  (cytoplasm)
   Genes: Mycobacterium_tuberculosis_variant_pinnipedii_MP2__.RAST.CDS.1211

11. 3-Phospho-D-glycerateNAD+ 2-oxidoreductase, EC 1.1.1.95
   3-Phospho-D-glycerate + NAD+ ⇌ 3-phosphonatooxypyruvate(3-) + H+ + NADH  (cytoplasm)
   Genes: Mycobacterium_tuberculosis_variant_pinnipedii_MP2__.RAST.CDS.958 or Mycobacterium_tuberculosis_variant_pinnipedii_MP2__.RAST.CDS.4154

12. Phosphoserine Transaminase, EC 2.6.1.52
   3-phosphonatooxypyruvate(3-) + L-glutamate → 2-Oxoglutarate + O-Phospho-L-serine  (cytoplasm)
   Genes: Mycobacterium_tuberculosis_variant_pinnipedii_MP2__.RAST.CDS.174

13. Phosphoserine Phosphatase (L-Serine), EC 3.1.3.3
   H2O + O-Phospho-L-serine → phosphate + L-serine  (cytoplasm)
   Genes: Mycobacterium_tuberculosis_variant_pinnipedii_MP2__.RAST.CDS.560 or Mycobacterium_tuberculosis_variant_pinnipedii_MP2__.RAST.CDS.643 or Mycobacterium_tuberculosis_variant_pinnipedii_MP2__.RAST.CDS.3592 or Mycobacterium_tuberculosis_variant_pinnipedii_MP2__.RAST.CDS.143

14. Glycine Hydroxymethyltransferase, Reversible, EC 2.1.2.1
   L-serine + 5,6,7,8-Tetrahydrofolate ⇌ Glycine + H2O + 5,10-Methylenetetrahydrofolate  (cytoplasm)
   Genes: Mycobacterium_tuberculosis_variant_pinnipedii_MP2__.RAST.CDS.3948 or Mycobacterium_tuberculosis_variant_pinnipedii_MP2__.RAST.CDS.1360

15. glycine-cleavage complex, EC 1.4.4.2
   Glycine + H+ + Lipoylprotein → S-Aminomethyldihydrolipoylprotein + CO2  (cytoplasm)
   Genes: Mycobacterium_tuberculosis_variant_pinnipedii_MP2__.RAST.CDS.402

16. glycine cleavage complex, EC 2.1.2.10
   S-Aminomethyldihydrolipoylprotein + 5,6,7,8-Tetrahydrofolate → Dihydrolipolprotein + 5,10-Methylenetetrahydrofolate + Ammonium  (cytoplasm)
   Genes: Mycobacterium_tuberculosis_variant_pinnipedii_MP2__.RAST.CDS.396 and Mycobacterium_tuberculosis_variant_pinnipedii_MP2__.RAST.CDS.2380

17. glycine-cleavage complex, EC 1.8.1.4
   Dihydrolipolprotein + NAD+ → H+ + Lipoylprotein + NADH  (cytoplasm)
   Genes: Mycobacterium_tuberculosis_variant_pinnipedii_MP2__.RAST.CDS.93 or Mycobacterium_tuberculosis_variant_pinnipedii_MP2__.RAST.CDS.3264 or (Mycobacterium_tuberculosis_variant_pinnipedii_MP2__.RAST.CDS.396 and Mycobacterium_tuberculosis_variant_pinnipedii_MP2__.RAST.CDS.402) or (unknown gene and Mycobacterium_tuberculosis_variant_pinnipedii_MP2__.RAST.CDS.396 and unknown gene)

Genes: Mycobacterium_tuberculosis_variant_pinnipedii_MP2__.RAST.CDS.3649, Mycobacterium_tuberculosis_variant_pinnipedii_MP2__.RAST.CDS.3650, Mycobacterium_tuberculosis_variant_pinnipedii_MP2__.RAST.CDS.1437, Mycobacterium_tuberculosis_variant_pinnipedii_MP2__.RAST.CDS.521, Mycobacterium_tuberculosis_variant_pinnipedii_MP2__.RAST.CDS.3424, Mycobacterium_tuberculosis_variant_pinnipedii_MP2__.RAST.CDS.402, Mycobacterium_tuberculosis_variant_pinnipedii_MP2__.RAST.CDS.396, Mycobacterium_tuberculosis_variant_pinnipedii_MP2__.RAST.CDS.2380, Mycobacterium_tuberculosis_variant_pinnipedii_MP2__.RAST.CDS.93, Mycobacterium_tuberculosis_variant_pinnipedii_MP2__.RAST.CDS.3264, Mycobacterium_tuberculosis_variant_pinnipedii_MP2__.RAST.CDS.3948, Mycobacterium_tuberculosis_variant_pinnipedii_MP2__.RAST.CDS.1360, Mycobacterium_tuberculosis_variant_pinnipedii_MP2__.RAST.CDS.1455, Mycobacterium_tuberculosis_variant_pinnipedii_MP2__.RAST.CDS.1457, Mycobacterium_tuberculosis_variant_pinnipedii_MP2__.RAST.CDS.958, Mycobacterium_tuberculosis_variant_pinnipedii_MP2__.RAST.CDS.4154, Mycobacterium_tuberculosis_variant_pinnipedii_MP2__.RAST.CDS.174, Mycobacterium_tuberculosis_variant_pinnipedii_MP2__.RAST.CDS.560, Mycobacterium_tuberculosis_variant_pinnipedii_MP2__.RAST.CDS.643, Mycobacterium_tuberculosis_variant_pinnipedii_MP2__.RAST.CDS.3592, Mycobacterium_tuberculosis_variant_pinnipedii_MP2__.RAST.CDS.143, Mycobacterium_tuberculosis_variant_pinnipedii_MP2__.RAST.CDS.1211, Mycobacterium_tuberculosis_variant_pinnipedii_MP2__.RAST.CDS.1456

Subsystem: Glycine, serine, alanine, and threonine metabolism